XMP biosynthesis via de novo pathway in Nocardioides panaciterrulae

Class: Purine metabolism. Proteins placed by automatic annotation (unreviewed entries).

Sub-pathway: XMP from IMP
Step 1 of 1: IMP dehydrogenase (EC 1.1.1.205). Genes: guaB (BJZ21_000851, A0A7Y9E3Y5)
  IMP + NAD(+) + H2O = XMP + NADH + H(+) [RHEA:11708]
